Organism: Populus trichocarpa
Source: PlantGSEA

Genes (1):
Potri.017G017700

Gene set: KEGG_RIBOSOME_BIOGENESIS_PROTEIN_BMS1
ribosome biogenesis protein BMS1
